Organism: Beta vulgaris subsp. vulgaris
Source: MapMan bin assignment (MapMan store resource 534)

Genes assigned to this bin (1):
- bv9_223030_hcjt

MapMan bin: Lipid metabolism > glycerolipid metabolism > phosphatidylcholine biosynthesis > phosphotidyl-base N-methyltransferase
Identifier: 5.2.5.2
Parent bin: Lipid metabolism > glycerolipid metabolism > phosphatidylcholine biosynthesis
